MapMan bin: Photosynthesis > carbon dioxide-bicarbonate interconversion
Species: Chenopodium quinoa
Database: MapMan bin assignment (MapMan store resource 546)
Identifier: 1.5
Parent bin: Photosynthesis
Child terms with annotated genes: Photosynthesis > carbon dioxide-bicarbonate interconversion > alpha-type carbonic anhydrase (9); Photosynthesis > carbon dioxide-bicarbonate interconversion > beta-type carbonic anhydrase (6)

Photosynthesis > carbon dioxide-bicarbonate interconversion > alpha-type carbonic anhydrase (9):
- aur62026934-ra
- aur62028516-ra
- aur62026935-ra
- aur62044463-ra
- aur62026974-ra
- aur62006188-ra
- aur62043274-ra
- aur62006189-ra
- aur62041575-ra

Photosynthesis > carbon dioxide-bicarbonate interconversion > beta-type carbonic anhydrase (6):
- aur62005384-ra
- aur62011132-ra
- aur62012892-ra
- aur62013355-ra
- aur62014046-ra
- aur62027116-ra
